One subsystem of AGORA2 Lactobacillus mucosae LM1, a genome-scale metabolic model of Lactobacillus mucosae LM1, version 2.01: 4 reactions and 5 genes.
Reactions are grouped by the subsystem they have in other AGORA2 strains.

reaction | equation | compartment | EC | gene rule | PMID
Adenine Phosphoribosyltransferase | Adenine + 5-Phospho-alpha-D-ribose 1-diphosphate -> AMP + Diphosphate | cytoplasm | 2.4.2.7, 2.4.2.8 | g.24465.CDS.573 or g.24465.CDS.586 | -
Guanine Phosphoribosyltransferase | Guanine + 5-Phospho-alpha-D-ribose 1-diphosphate -> GMP + Diphosphate | cytoplasm | 2.4.2.22, 2.4.2.7, 2.4.2.8 | g.24465.CDS.60 | -
Hypoxanthine Phosphoribosyltransferase (Hypoxanthine) | Hypoxanthine + 5-Phospho-alpha-D-ribose 1-diphosphate -> IMP + Diphosphate | cytoplasm | 2.4.2.8 | g.24465.CDS.60 | -
uracil phosphoribosyltransferase | 5-Phospho-alpha-D-ribose 1-diphosphate + uracil -> Diphosphate + UMP | cytoplasm | 2.4.2.9 | (g.24465.CDS.1356 or g.24465.CDS.1061) and g.24465.CDS.1061 | -

Genes: g.24465.CDS.573, g.24465.CDS.586, g.24465.CDS.60, g.24465.CDS.1356, g.24465.CDS.1061

Subsystem: Nucleotide salvage pathway